# Integrated stress response (ISR) signaling pathway - Pseudomonas denitrificans (nom. rej.)
KEGG pathway pden04156
Organism: Pseudomonas denitrificans (nom. rej.) (Prokaryotes > Bacteria > other Gammaproteobacteria > Halopseudomonas)
Derived from the reference map by orthology, which does not show that the pathway is active here.
Class: Cellular Processes > Cell growth and death

[Genes]
- htpG (F1C79_05305): molecular chaperone HtpG [K04079]
- F1C79_15490: tRNA-Met [K14230]
- F1C79_15495: tRNA-Met [K14230]
- F1C79_15500: tRNA-Met [K14230]
- F1C79_19195: tRNA-Met [K14230]
- F1C79_19660: tRNA-Met [K14230]
- dnaK (F1C79_19740): molecular chaperone DnaK [K04043]
- groL (F1C79_30975): chaperonin GroEL [K04077; EC 5.6.1.7]
